Organism: Neisseria dentiae. Proteins placed by automatic annotation (unreviewed entries).

Member: acyl phosphate:glycerol-3-phosphate acyltransferase (EC 2.3.1.275). Genes: plsY (BWD09_10605, A0A1X3D384)
  an acyl phosphate + sn-glycerol 3-phosphate = a 1-acyl-sn-glycero-3-phosphate + phosphate [RHEA:34075]
Member: phosphate acyltransferase (EC 2.3.1.274). Genes: plsX (BWD09_02025, A0A1X3DF59)
  a fatty acyl-[ACP] + phosphate = an acyl phosphate + holo-[ACP] [RHEA:42292]

Pathway: phospholipid metabolism (lipid metabolism) in Neisseria dentiae.
